One subsystem of Lelliottia_amnigena_S13_bc13__testmultiplegenomes_RAST_fbamodel_SEED_model (TheMEMOLab/SalmonMicrobialGenomeAtlas_SMGA), a genome-scale metabolic model of Lelliottia amnigena: 35 reactions and 16 genes.
The model file names no subsystems; reactions are grouped by the subsystem or pathway that their identifiers have in BiGG, VMH, KEGG or MetaCyc, so a group may be only a fragment of its pathway.

reaction | equation | compartment | EC | gene rule | PMID
(3R)-3-Hydroxybutanoyl-[acyl-carrier-protein] hydro-lyase | (R)-3-Hydroxyoctanoyl-[acyl-carrier protein] ⇌ H2O + (2E)-Octenoyl-[acp] | cytosol_0 | 2.3.1.85, 2.3.1.86, 4.2.1.58 | Lelliottia_amnigena_S13_bc13__testmultiplegenomes.RAST.CDS.3026 or Lelliottia_amnigena_S13_bc13__testmultiplegenomes.RAST.CDS.2246 | -
Octanoyl acyl carrier protein malonyl CoA C acyltransferasedecarboxylating oxoacyl and enoyl reducing | NADH + H+ + (2E)-Octenoyl-[acp] → NAD + Octanoyl-ACP | cytosol_0 | 1.3.1.9, 2.3.1.86 | Lelliottia_amnigena_S13_bc13__testmultiplegenomes.RAST.CDS.1100 | -
Octanoyl acyl carrier protein malonyl acyl carrier protein C acyltransferase decarboxylating | Octanoyl-ACP + Malonyl-acyl-carrierprotein- → CO2 + 3-oxodecanoyl-acp + ACP | cytosol_0 | 2.3.1.179, 2.3.1.180, 2.3.1.41 | Lelliottia_amnigena_S13_bc13__testmultiplegenomes.RAST.CDS.213 or (Lelliottia_amnigena_S13_bc13__testmultiplegenomes.RAST.CDS.2078 or Lelliottia_amnigena_S13_bc13__testmultiplegenomes.RAST.CDS.2079) | -
(3R)-3-Hydroxydecanoyl-[acyl-carrier-protein]:NADP+ oxidoreductase | NADP + (R)-3-Hydroxydecanoyl-[acyl-carrier protein] ⇌ NADPH + H+ + 3-oxodecanoyl-acp | cytosol_0 | 1.1.1.100, 2.3.1.85, 2.3.1.86 | Lelliottia_amnigena_S13_bc13__testmultiplegenomes.RAST.CDS.2081 | -
Acyl carrier protein acetyltransferase | CoA + H+ + hexadecanoyl-acp ⇌ Palmitoyl-CoA + ACP | cytosol_0 | - | Lelliottia_amnigena_S13_bc13__testmultiplegenomes.RAST.CDS.4327 or Lelliottia_amnigena_S13_bc13__testmultiplegenomes.RAST.CDS.2082 | -
Malonyl CoA acyl carrier protein S malonyltransferase | H+ + Malonyl-CoA + ACP ⇌ CoA + Malonyl-acyl-carrierprotein- | cytosol_0 | 2.3.1.39, 2.3.1.85, 2.3.1.86 | Lelliottia_amnigena_S13_bc13__testmultiplegenomes.RAST.CDS.2080 or (Lelliottia_amnigena_S13_bc13__testmultiplegenomes.RAST.CDS.4327 or Lelliottia_amnigena_S13_bc13__testmultiplegenomes.RAST.CDS.2082) | -
butyryl acyl carrier protein malonyl acyl carrier protein C acyltransferase decarboxylating | Butyryl-ACP + Malonyl-acyl-carrierprotein- → CO2 + 3-Oxohexanoyl-[acp] + ACP | cytosol_0 | 2.3.1.179, 2.3.1.180, 2.3.1.41 | Lelliottia_amnigena_S13_bc13__testmultiplegenomes.RAST.CDS.213 or (Lelliottia_amnigena_S13_bc13__testmultiplegenomes.RAST.CDS.2078 or Lelliottia_amnigena_S13_bc13__testmultiplegenomes.RAST.CDS.2079) | -
(3R)-3-Hydroxyhexanoyl-[acyl-carrier-protein]:NADP+ oxidoreductase | NADP + D-3-Hydroxyhexanoyl-[acp] ⇌ NADPH + 3-Oxohexanoyl-[acp] | cytosol_0 | 1.1.1.100, 2.3.1.85, 2.3.1.86 | Lelliottia_amnigena_S13_bc13__testmultiplegenomes.RAST.CDS.2081 | -
acetyl-CoA:[acyl-carrier-protein] S-acetyltransferase | Acetyl-CoA + ACP ⇌ CoA + Acetyl-ACP | cytosol_0 | 2.3.1.179, 2.3.1.180, 2.3.1.38 | Lelliottia_amnigena_S13_bc13__testmultiplegenomes.RAST.CDS.2080 | -
Acyl acyl carrier protein malonyl acyl carrier protein C acyltransferase decarboxylating | Malonyl-acyl-carrierprotein- + Acetyl-ACP → CO2 + Acetoacetyl-ACP + ACP | cytosol_0 | 2.3.1.179, 2.3.1.180, 2.3.1.41 | Lelliottia_amnigena_S13_bc13__testmultiplegenomes.RAST.CDS.213 or (Lelliottia_amnigena_S13_bc13__testmultiplegenomes.RAST.CDS.2078 or Lelliottia_amnigena_S13_bc13__testmultiplegenomes.RAST.CDS.2079) | -
(3R)-3-Hydroxybutanoyl-[acyl-carrier protein]:NADP+ oxidoreductase | NADP + (R)-3-Hydroxybutanoyl-[acyl-carrier protein] ⇌ NADPH + Acetoacetyl-ACP | cytosol_0 | 1.1.1.100, 2.3.1.85, 2.3.1.86 | Lelliottia_amnigena_S13_bc13__testmultiplegenomes.RAST.CDS.2081 | -
hexanoyl acyl carrier protein malonyl acyl carrier protein C acyltransferase decarboxylating | H+ + Hexanoyl-ACP + Malonyl-acyl-carrierprotein- → CO2 + 3-oxooctanoyl-acp + ACP | cytosol_0 | 2.3.1.179, 2.3.1.180, 2.3.1.41 | Lelliottia_amnigena_S13_bc13__testmultiplegenomes.RAST.CDS.213 or (Lelliottia_amnigena_S13_bc13__testmultiplegenomes.RAST.CDS.2078 or Lelliottia_amnigena_S13_bc13__testmultiplegenomes.RAST.CDS.2079) | -
(3R)-3-Hydroxyoctanoyl-[acyl-carrier-protein]:NADP+ oxidoreductase | NADP + (R)-3-Hydroxyoctanoyl-[acyl-carrier protein] ⇌ NADPH + H+ + 3-oxooctanoyl-acp | cytosol_0 | 1.1.1.100, 2.3.1.85, 2.3.1.86 | Lelliottia_amnigena_S13_bc13__testmultiplegenomes.RAST.CDS.2081 | -
FabH | Acetyl-CoA + Malonyl-acyl-carrierprotein- → CoA + CO2 + Acetoacetyl-ACP | cytosol_0 | 2.3.1.180 | Lelliottia_amnigena_S13_bc13__testmultiplegenomes.RAST.CDS.2084 or Lelliottia_amnigena_S13_bc13__testmultiplegenomes.RAST.CDS.2083 | -
Decanoyl acyl carrier protein malonyl acyl carrier protein C acyltransferase decarboxylating | Decanoyl-ACP + Malonyl-acyl-carrierprotein- → CO2 + 3-oxododecanoyl-acp + ACP | cytosol_0 | 2.3.1.179, 2.3.1.180, 2.3.1.41 | Lelliottia_amnigena_S13_bc13__testmultiplegenomes.RAST.CDS.213 or (Lelliottia_amnigena_S13_bc13__testmultiplegenomes.RAST.CDS.2079 or Lelliottia_amnigena_S13_bc13__testmultiplegenomes.RAST.CDS.2078) | -
(3R)-3-Hydroxydodecanoyl-[acyl-carrier-protein]:NADP+ oxidoreductase | NADP + D-3-Hydroxydodecanoyl-[acp] ⇌ NADPH + 3-oxododecanoyl-acp | cytosol_0 | 1.1.1.100, 2.3.1.85, 2.3.1.86 | Lelliottia_amnigena_S13_bc13__testmultiplegenomes.RAST.CDS.2081 | -
dodecanoyl acyl carrier protein malonyl acyl carrier protein C acyltransferase decarboxylating | Dodecanoyl-ACP + Malonyl-acyl-carrierprotein- → CO2 + 3-oxotetradecanoyl-acp + ACP | cytosol_0 | 2.3.1.179, 2.3.1.180, 2.3.1.41 | Lelliottia_amnigena_S13_bc13__testmultiplegenomes.RAST.CDS.213 or (Lelliottia_amnigena_S13_bc13__testmultiplegenomes.RAST.CDS.2078 or Lelliottia_amnigena_S13_bc13__testmultiplegenomes.RAST.CDS.2079) | -
3R 3 Hydroxytetradecanoyl acyl carrier protein NADP plus oxidoreductase | NADP + HMA ⇌ NADPH + 3-oxotetradecanoyl-acp | cytosol_0 | 1.1.1.100, 2.3.1.85, 2.3.1.86 | Lelliottia_amnigena_S13_bc13__testmultiplegenomes.RAST.CDS.2081 | -
Tetradecanoyl acyl carrier protein malonyl acyl carrier protein C acyltransferase decarboxylating | Myristoyl-ACP + Malonyl-acyl-carrierprotein- → CO2 + 3-oxohexadecanoyl-acp + ACP | cytosol_0 | 2.3.1.179, 2.3.1.180, 2.3.1.41 | Lelliottia_amnigena_S13_bc13__testmultiplegenomes.RAST.CDS.213 or (Lelliottia_amnigena_S13_bc13__testmultiplegenomes.RAST.CDS.2078 or Lelliottia_amnigena_S13_bc13__testmultiplegenomes.RAST.CDS.2079) | -
(3R)-3-Hydroxypalmitoyl-[acyl-carrier-protein]:NADP+ oxidoreductase | NADP + R-3-hydroxypalmitoyl-acyl-carrierprotein- ⇌ NADPH + 3-oxohexadecanoyl-acp | cytosol_0 | 1.1.1.100, 2.3.1.85, 2.3.1.86 | Lelliottia_amnigena_S13_bc13__testmultiplegenomes.RAST.CDS.2081 | -
(3R)-3-Hydroxybutanoyl-[acyl-carrier-protein] hydro-lyase | (R)-3-Hydroxybutanoyl-[acyl-carrier protein] ⇌ H2O + But-2-enoyl-[acyl-carrier protein] | cytosol_0 | 4.2.1.58 | Lelliottia_amnigena_S13_bc13__testmultiplegenomes.RAST.CDS.3026 or Lelliottia_amnigena_S13_bc13__testmultiplegenomes.RAST.CDS.2246 | -
Butyryl acyl carrier protein malonyl CoA C acyltransferasedecarboxylating oxoacyl and enoyl reducing | NADH + 2 H+ + But-2-enoyl-[acyl-carrier protein] → NAD + Butyryl-ACP | cytosol_0 | 1.3.1.9, 2.3.1.86 | Lelliottia_amnigena_S13_bc13__testmultiplegenomes.RAST.CDS.1100 | -
(3R)-3-Hydroxypalmitoyl-[acyl-carrier-protein] hydro-lyase | HMA ⇌ H2O + (2E)-Tetradecenoyl-[acp] | cytosol_0 | 2.3.1.85, 2.3.1.86, 4.2.1.59 | Lelliottia_amnigena_S13_bc13__testmultiplegenomes.RAST.CDS.2246 | -
Tetradecanoyl acyl carrier protein malonyl CoA C acyltransferasedecarboxylating oxoacyl and enoyl reducing | NADH + 2 H+ + (2E)-Tetradecenoyl-[acp] → NAD + Myristoyl-ACP | cytosol_0 | 1.3.1.9, 2.3.1.86 | Lelliottia_amnigena_S13_bc13__testmultiplegenomes.RAST.CDS.1100 | -
(3R)-3-Hydroxybutanoyl-[acyl-carrier-protein] hydro-lyase | D-3-Hydroxyhexanoyl-[acp] ⇌ H2O + (2E)-Hexenoyl-[acp] | cytosol_0 | 2.3.1.85, 2.3.1.86, 4.2.1.58 | Lelliottia_amnigena_S13_bc13__testmultiplegenomes.RAST.CDS.3026 or Lelliottia_amnigena_S13_bc13__testmultiplegenomes.RAST.CDS.2246 | -
Hexanoyl acyl carrier protein malonyl CoA C acyltransferasedecarboxylating oxoacyl and enoyl reducing | NADH + H+ + (2E)-Hexenoyl-[acp] → NAD + Hexanoyl-ACP | cytosol_0 | 1.3.1.9, 2.3.1.86 | Lelliottia_amnigena_S13_bc13__testmultiplegenomes.RAST.CDS.1100 | -
Palmitate:CoA ligase (AMP-forming) | ATP + CoA + Palmitate → PPi + AMP + H+ + Palmitoyl-CoA | cytosol_0 | 6.2.1.3 | Lelliottia_amnigena_S13_bc13__testmultiplegenomes.RAST.CDS.860 or Lelliottia_amnigena_S13_bc13__testmultiplegenomes.RAST.CDS.1751 | -
(3R)-3-Hydroxybutanoyl-[acyl-carrier-protein] hydro-lyase | D-3-Hydroxydodecanoyl-[acp] ⇌ H2O + (2E)-Dodecenoyl-[acp] | cytosol_0 | 2.3.1.85, 2.3.1.86, 4.2.1.58 | Lelliottia_amnigena_S13_bc13__testmultiplegenomes.RAST.CDS.3026 or Lelliottia_amnigena_S13_bc13__testmultiplegenomes.RAST.CDS.2246 | -
Dodecanoyl acyl carrier protein malonyl CoA C acyltransferasedecarboxylating oxoacyl and enoyl reducing | NADH + 2 H+ + (2E)-Dodecenoyl-[acp] → NAD + Dodecanoyl-ACP | cytosol_0 | 1.3.1.9, 2.3.1.86 | Lelliottia_amnigena_S13_bc13__testmultiplegenomes.RAST.CDS.1100 | -
Acetyl-CoA:carbon-dioxide ligase (ADP-forming) | ATP + Acetyl-CoA + H2CO3 → ADP + Phosphate + H+ + Malonyl-CoA | cytosol_0 | 6.4.1.2 | Lelliottia_amnigena_S13_bc13__testmultiplegenomes.RAST.CDS.3020 or Lelliottia_amnigena_S13_bc13__testmultiplegenomes.RAST.CDS.220 | -
(3R)-3-Hydroxypalmitoyl-[acyl-carrier-protein] hydro-lyase | R-3-hydroxypalmitoyl-acyl-carrierprotein- ⇌ H2O + (2E)-Hexadecenoyl-[acp] | cytosol_0 | 2.3.1.85, 2.3.1.86, 4.2.1.61 | Lelliottia_amnigena_S13_bc13__testmultiplegenomes.RAST.CDS.3026 or Lelliottia_amnigena_S13_bc13__testmultiplegenomes.RAST.CDS.2246 | -
Hexadecanoyl acyl carrier protein malonyl CoA C acyltransferasedecarboxylating oxoacyl and enoyl reducing | NADH + H+ + (2E)-Hexadecenoyl-[acp] → NAD + hexadecanoyl-acp | cytosol_0 | 1.3.1.9, 2.3.1.86 | Lelliottia_amnigena_S13_bc13__testmultiplegenomes.RAST.CDS.1100 | -
(3R)-3-Hydroxybutanoyl-[acyl-carrier-protein] hydro-lyase | (R)-3-Hydroxydecanoyl-[acyl-carrier protein] ⇌ H2O + H+ + (2E)-Decenoyl-[acp] | cytosol_0 | 2.3.1.85, 2.3.1.86, 4.2.1.58 | Lelliottia_amnigena_S13_bc13__testmultiplegenomes.RAST.CDS.2246 | -
Decanoyl acyl carrier protein malonyl CoA C acyltransferasedecarboxylating oxoacyl and enoyl reducing | NADH + 2 H+ + (2E)-Decenoyl-[acp] → NAD + Decanoyl-ACP | cytosol_0 | 1.3.1.9, 2.3.1.86 | Lelliottia_amnigena_S13_bc13__testmultiplegenomes.RAST.CDS.1100 | -
decenoyl-[acyl-carrier-protein] delta2-trans-delta3-cis-isomerase | (2E)-Decenoyl-[acp] ⇌ cis-3-Decenoyl-[acyl-carrier protein] | cytosol_0 | 5.3.3.14 | Lelliottia_amnigena_S13_bc13__testmultiplegenomes.RAST.CDS.2246 or Lelliottia_amnigena_S13_bc13__testmultiplegenomes.RAST.CDS.2246 | -

Genes: Lelliottia_amnigena_S13_bc13__testmultiplegenomes.RAST.CDS.3026, Lelliottia_amnigena_S13_bc13__testmultiplegenomes.RAST.CDS.2246, Lelliottia_amnigena_S13_bc13__testmultiplegenomes.RAST.CDS.213, Lelliottia_amnigena_S13_bc13__testmultiplegenomes.RAST.CDS.2078, Lelliottia_amnigena_S13_bc13__testmultiplegenomes.RAST.CDS.2079, Lelliottia_amnigena_S13_bc13__testmultiplegenomes.RAST.CDS.1100, Lelliottia_amnigena_S13_bc13__testmultiplegenomes.RAST.CDS.2084, Lelliottia_amnigena_S13_bc13__testmultiplegenomes.RAST.CDS.2083, Lelliottia_amnigena_S13_bc13__testmultiplegenomes.RAST.CDS.4327, Lelliottia_amnigena_S13_bc13__testmultiplegenomes.RAST.CDS.2082, Lelliottia_amnigena_S13_bc13__testmultiplegenomes.RAST.CDS.2081, Lelliottia_amnigena_S13_bc13__testmultiplegenomes.RAST.CDS.2080, Lelliottia_amnigena_S13_bc13__testmultiplegenomes.RAST.CDS.860, Lelliottia_amnigena_S13_bc13__testmultiplegenomes.RAST.CDS.1751, Lelliottia_amnigena_S13_bc13__testmultiplegenomes.RAST.CDS.3020, Lelliottia_amnigena_S13_bc13__testmultiplegenomes.RAST.CDS.220

Subsystem: Fatty acid biosynthesis